Pentose and glucuronate interconversions in Selenomonas bovis 8 14 1
Subsystem of AGORA2 Selenomonas bovis 8 14 1, a genome-scale metabolic model of Selenomonas bovis 8 14 1, version 2.01. It holds 5 reactions and 4 genes.

1. arabinose-5-phosphate isomerase (A5PISO), EC 5.3.1.13
   D-ribulose 5-phosphate(2-) <=> D-Arabinose 5-phosphate  (cytosol)
   Genes: T485_RS0103500
   MetaNetX MNXR300

2. L-arabinose isomerase (ARAI), EC 5.3.1.4
   L-arabinose <=> L-Ribulose  (cytosol)
   Genes: T485_RS0110595
   MetaNetX MNXR5440

3. glucuronate isomerase (D-glucuronate) (GUI1), EC 5.3.1.12
   D-glucuronate <=> D-Fructuronate  (cytosol)
   Genes: T485_RS0101275
   MetaNetX MNXR2849

4. glucuronate isomerase (D-galacturonate) (GUI2), EC 5.3.1.12
   D-Galacturonate <=> D-Tagaturonate  (cytosol)
   Genes: T485_RS0101275
   MetaNetX MNXR84894

5. L-ribulose-phosphate 4-epimerase (RBP4E), EC 5.1.3.4
   L-Ribulose 5-phosphate <=> D-xylulose 5-phosphate(2-)  (cytosol)
   Genes: T485_RS0110600
   MetaNetX MNXR4588